Histidine biosynthesis in Frigidibacter mobilis cai42

Genome GCF_001620265.1 (Alphaproteobacteria); 8 of 11 orthologous groups present.

- PrsA, Phosphoribosylpyrophosphate synthetase (COG0462; EC 2.7.6.1): AKL17_RS04410 (WP_066810119.1, 339 aa)
  D-ribose 5-phosphate + ATP = 5-phospho-alpha-D-ribose 1-diphosphate + AMP + H(+)
- HisG, ATP phosphoribosyltransferase (COG0040; EC 2.4.2.17): AKL17_RS03015 (WP_066818118.1, 223 aa)
  1-(5-phospho-beta-D-ribosyl)-ATP + diphosphate = 5-phospho-alpha-D-ribose 1-diphosphate + ATP
- HisI2, Phosphoribosyl-ATP pyrophosphohydrolase (COG0140; EC 3.6.1.31): AKL17_RS13440 (WP_066814187.1, 103 aa)
  1-(5-phospho-beta-D-ribosyl)-ATP + H2O = 1-(5-phospho-beta-D-ribosyl)-5'-AMP + diphosphate + H(+)
- HisI1, Phosphoribosyl-AMP cyclohydrolase (COG0139; EC 3.5.4.19): AKL17_RS05345 (WP_066811415.1, 127 aa), AKL17_RS09150 (WP_066812757.1, 119 aa)
  1-(5-phospho-beta-D-ribosyl)-5'-AMP + H2O = 1-(5-phospho-beta-D-ribosyl)-5-[(5-phospho-beta-D-ribosylamino)methylideneamino]imidazole-4-carboxamide
- HisF, Imidazole glycerol-phosphate, synthase subunit (COG0107; EC 4.3.2.10): AKL17_RS13435 (WP_066818524.1, 253 aa)
  5-[(5-phospho-1-deoxy-D-ribulos-1-ylimino)methylamino]-1-(5-phospho-beta-D-ribosyl)imidazole-4-carboxamide + L-glutamine = D-erythro-1-(imidazol-4-yl)glycerol 3-phosphate + 5-amino-1-(5-phospho-beta-D-ribosyl)imidazole-4-carboxamide + L-glutamate + H(+)
- HisH, Imidazole glycerol-phosphate synthase, glutamine amidotransferase subunit (COG0118; EC 4.3.2.10): AKL17_RS13415 (WP_066814185.1, 212 aa)
  5-[(5-phospho-1-deoxy-D-ribulos-1-ylimino)methylamino]-1-(5-phospho-beta-D-ribosyl)imidazole-4-carboxamide + L-glutamine = D-erythro-1-(imidazol-4-yl)glycerol 3-phosphate + 5-amino-1-(5-phospho-beta-D-ribosyl)imidazole-4-carboxamide + L-glutamate + H(+)
- HisB2, Imidazole glycerol-phosphate dehydratase (COG0131; EC 4.2.1.19): AKL17_RS13410 (WP_066814183.1, 195 aa)
  D-erythro-1-(imidazol-4-yl)glycerol 3-phosphate = 3-(imidazol-4-yl)-2-oxopropyl phosphate + H2O
- HisD, Histidinol dehydrogenase (COG0141; EC 1.1.1.23): AKL17_RS05080 (WP_066811278.1, 437 aa)
  L-histidinol + 2 NAD(+) + H2O = L-histidine + 2 NADH + 3 H(+)
Not found in this genome: HisA (COG0106), HisB1/GmhB (COG0241), HIS2 (COG1387)
